Glycogen biosynthesis in Azospirillum thermophilum

Class: Glycan biosynthesis. Proteins placed by automatic annotation (unreviewed entries).

Member: starch synthase (EC 2.4.1.21). Genes: glgA (DEW08_18015, A0A2S2CTK0)
  [(1->4)-alpha-D-glucosyl](n) + ADP-alpha-D-glucose = [(1->4)-alpha-D-glucosyl](n+1) + ADP + H(+) [RHEA:18189]
Other members. Genes: glgB (DEW08_28505, A0A2S2CZT7)
